Organism: Porcincola intestinalis. Proteins placed by automatic annotation (unreviewed entries).

Sub-pathway: glycine from L-serine
Step 1 of 1: glycine hydroxymethyltransferase (EC 2.1.2.1). Genes: glyA (FYJ35_11455, A0A6L5XAT2)
  (6R)-5,10-methylene-5,6,7,8-tetrahydrofolate + glycine + H2O = (6S)-5,6,7,8-tetrahydrofolate + L-serine [RHEA:15481]

Pathway: glycine biosynthesis (amino-acid biosynthesis) in Porcincola intestinalis.
